Organism: Brachypodium distachyon
Source: MapMan bin assignment (PLAZA 5.0)

Component (11):
LOC100841471 LOC100838550 LOC100835287 LOC100833962 LOC100836260 LOC100824307 LOC100845697 LOC100833132 LOC100840596 LOC100837152 LOC100842886

Cofactor component (3):
LOC100826476, LOC100835669, LOC100843824

MapMan bin: RNA biosynthesis > transcriptional regulation > GRF-GIF transcription factor complex
Identifier: 15.5.50
Parent bin: RNA biosynthesis > transcriptional regulation
Child terms with annotated genes: RNA biosynthesis > transcriptional regulation > GRF-GIF transcription factor complex > component GRF (11); RNA biosynthesis > transcriptional regulation > GRF-GIF transcription factor complex > cofactor component GIF (3)
